TRNA-queuosine biosynthesis in Lentilactobacillus parafarraginis F0439

Class: tRNA modification. Proteins placed by automatic annotation (unreviewed entries).

Member: tRNA-guanosine(34) preQ1 transglycosylase (EC 2.4.2.29). Genes: tgt (HMPREF9103_02791, G9ZT44)
  7-aminomethyl-7-carbaguanine + guanosine(34) in tRNA = 7-aminomethyl-7-carbaguanosine(34) in tRNA + guanine [RHEA:24104]
Member: S-adenosylmethionine:tRNA ribosyltransferase-isomerase (EC 2.4.99.17). Genes: queA (HMPREF9103_02792, G9ZT45)
  7-aminomethyl-7-carbaguanosine(34) in tRNA + S-adenosyl-L-methionine = epoxyqueuosine(34) in tRNA + adenine + L-methionine + 2 H(+) [RHEA:32155]
